NAD metabolism in Pseudoalteromonas arctica MelAa3
Subsystem of AGORA2 Pseudoalteromonas arctica MelAa3, a genome-scale metabolic model of Pseudoalteromonas arctica MelAa3, version 2.01. It holds 15 reactions and 12 genes.
Reactions are grouped by the subsystem they have in other AGORA2 strains.

- L-aspartate + H2O + O2 -> Hydrogen peroxide + Ammonium + Oxaloacetate in the cytoplasm. L-aspartate oxidase (EC 1.4.3.16), encoded by CXF75_RS12960.
- L-aspartate + Fumarate -> H+ + Iminoaspartate + Succinate in the cytoplasm. L-aspartate oxidase (EC 1.4.3.16), no gene assigned.
- Dihydroxyacetone phosphate + Iminoaspartate -> 2 H2O + phosphate + quinolinate(2-) in the cytoplasm. quinolinate synthase (EC 4.1.99.-), encoded by CXF75_RS05000.
- 2 H+ + 5-Phospho-alpha-D-ribose 1-diphosphate + quinolinate(2-) -> CO2 + Nicotinate D-ribonucleotide + Diphosphate in the cytoplasm. Nicotinate-Nucleotide Diphosphorylase (Carboxylating) (EC 2.4.2.19), encoded by CXF75_RS19565.
- ATP + H+ + Nicotinate D-ribonucleotide -> Deamino-NAD+ + Diphosphate in the cytoplasm. Nicotinate-Nucleotide Adenylyltransferase (EC 2.7.7.1, 2.7.7.18), encoded by CXF75_RS05480.
- ATP + Deamino-NAD+ + Ammonium -> AMP + H+ + NAD+ + Diphosphate in the cytoplasm. NAD synthase (nh3) (EC 6.3.1.5, 6.3.5.1), encoded by CXF75_RS11800.
- 5,6-Dimethylbenzimidazole + Nicotinate D-ribonucleotide -> N1-(5-Phospho-alpha-D-ribosyl)-5,6-dimethylbenzimidazole + H+ + Nicotinate in the cytoplasm. Nicotinate-nucleotide dimethylbenzimidazole phosphoribosyltransferase (EC 2.4.2.21), no gene assigned.
- H+ + Nicotinate + 5-Phospho-alpha-D-ribose 1-diphosphate -> Nicotinate D-ribonucleotide + Diphosphate in the cytoplasm. NAPRTase (EC 2.4.2.11), no gene assigned.
- H2O + Nicotinate D-ribonucleotide -> Nicotinate D-ribonucleoside + phosphate in the cytoplasm. Nicotinate D-Ribonucleotide Phosphohydrolase (EC 3.1.3.-, 3.1.3.5), encoded by CXF75_RS08775 or CXF75_RS18355.
- H+ + Nicotinate + alpha-D-Ribose 1-phosphate <-> Nicotinate D-ribonucleoside + phosphate in the cytoplasm. nucleotide phosphatase (EC 2.4.2.1), encoded by CXF75_RS06450.
- L-aspartate + O2 -> Hydrogen peroxide + H+ + Iminoaspartate in the cytoplasm. L-aspartate oxidase (EC 1.4.3.16), encoded by CXF75_RS12960.
- ATP + NAD+ -> ADP + H+ + NADP+ in the cytoplasm. NAD Kinase (EC 2.7.1.23), encoded by CXF75_RS04025.
- dTTP + NAD+ -> dTDP + H+ + NADP+ in the cytoplasm. NAD kinase (dTTP) (EC 2.7.1.23), encoded by CXF75_RS04025.
- phosphate + N-Ribosylnicotinamide <-> H+ + Nicotinamide + alpha-D-Ribose 1-phosphate in the cytoplasm. Purine-Nucleoside Phosphorylase (EC 2.4.2.-, 2.4.2.1), encoded by CXF75_RS06450.
- NAD+ + NADPH <-> NADH + NADP+ in the cytoplasm. NAD(P) transhydrogenase (B-specific) (EC 1.6.1.1), encoded by CXF75_RS10895 or CXF75_RS14895 or CXF75_RS14900.